Organism: Caligus clemensi. Proteins placed by automatic annotation (unreviewed entries).

Sub-pathway: D-glyceraldehyde 3-phosphate and beta-D-fructose 6-phosphate from D-ribose 5-phosphate and D-xylulose 5-phosphate (non-oxidative stage)
Step 2 of 3: transaldolase (EC 2.2.1.2). Genes: TALDO (C1C1K9)
  D-sedoheptulose 7-phosphate + D-glyceraldehyde 3-phosphate = D-erythrose 4-phosphate + beta-D-fructose 6-phosphate [RHEA:17053]

Pathway: pentose phosphate pathway (carbohydrate degradation) in Caligus clemensi.
